One subsystem of EMBL GEMs Massilia namucuonensis CGMCC 1 11014, a genome-scale metabolic model of Massilia namucuonensis CGMCC 1 11014: 3 reactions and 7 genes.
The model file names no subsystems; reactions are grouped by the subsystem or pathway that their identifiers have in BiGG, VMH, KEGG or MetaCyc, so a group may be only a fragment of its pathway.

1. Acyl-CoA dehydrogenase (butanoyl-CoA), EC 1.3.99.2
   Crotonoyl-CoA + H+ + NADH -> Butanoyl-CoA + NAD+  (cytosol)
   Genes: WP_093556159.1 or WP_093560098.1 or WP_093561608.1

2. Acyl-CoA dehydrogenase (hexanoyl-CoA), EC 1.3.1.44
   H+ + Trans-Hex-2-enoyl-CoA + NADH -> Hexanoyl-CoA (n-C6:0CoA) + NAD+  (cytosol)
   Genes: WP_093556159.1 or WP_093561608.1

3. Fatty acid  CoA ligase  tetradecanoate
   ATP + CoA + Tetradecanoate (n-C14:0) -> AMP + Diphosphate + Tetradecanoyl-CoA (n-C14:0CoA)  (cytosol)
   Genes: WP_093554694.1 or WP_093557281.1 or WP_093558151.1 or WP_093558323.1

Subsystem: Fatty Acid Degradation